Organism: Homo sapiens

Components:
- PDGFRA (Platelet-derived growth factor receptor alpha, UniProt P16234)
- ST8SIA6 (Alpha-2,8-sialyltransferase 8F, UniProt P61647)
- SEMA3F (Semaphorin-3F, UniProt Q13275)
- PACS1 (Phosphofurin acidic cluster sorting protein 1, UniProt Q6VY07)
- NDNF (Protein NDNF, UniProt Q8TB73)
- ADAMTS19 (A disintegrin and metalloproteinase with thrombospondin motifs 19, UniProt Q8TE59)

hu.MAP: huMAP3_06051.1
Evidence: machine learning method evidence used in automatic assertion (ECO:0008004)

Complex: Predicted complex ADAMTS19-NDNF-PACS1-PDGFRA and others
Complex Portal accession: CPX-21238